EMBL GEMs Desulfovibrio mexicanus DSM 13116: Murein Biosynthesis
Organism: Desulfovibrio mexicanus DSM 13116
10 reactions and 7 genes.
The model file names no subsystems; reactions are grouped by the subsystem or pathway that their identifiers have in BiGG, VMH, KEGG or MetaCyc, so a group may be only a fragment of its pathway.

- N-Acetyl-D-mannosamine + H2O + Phosphoenolpyruvate => N-Acetylneuraminate + Phosphate in the cytosol. N-Acetylneuraminate pyruvate-lyase (EC 2.5.1.56), encoded by WP_089271811.1 or WP_089271943.1.
- H2O + Two linked disacharide pentapeptide and tripeptide murein units (uncrosslinked, middle of chain) => D-Alanine + Two linked disacharide tetrapeptide and tripeptide murein units (uncrosslinked, middle of chain) in the periplasm. Murein D,D-carboxypeptidase (murein5p3p) (periplasm) (EC 3.4.16.4), no gene assigned.
- 2 Undecaprenyl-diphospho-N-acetylmuramoyl-(N-acetylglucosamine)-L-ala-D-glu-meso-2,6-diaminopimeloyl-D-ala-D-ala [cytosol] => 2 H+ [cytosol] + 2 Undecaprenyl diphosphate [cytosol] + Two linked disacharide pentapeptide murein units (uncrosslinked, middle of chain) [periplasm]. Murein polymerizing transglycosylase, encoded by WP_089271574.1 or WP_089272432.1 or WP_089274200.1 or (WP_089274200.1 and WP_089274389.1).
- Two linked disacharide pentapeptide murein units (uncrosslinked, middle of chain) => D-Alanine + Two disacharide linked murein units, pentapeptide crosslinked tetrapeptide (A2pm->D-ala) (middle of chain) in the periplasm. Murein crosslinking transpeptidase 1A:(A2pm->D-ala) (periplasm), encoded by WP_089274200.1 or WP_089275343.1.
- H2O + Two disacharide linked murein units, pentapeptide crosslinked tetrapeptide (A2pm->D-ala) (middle of chain) => D-Alanine + Two disacharide linked murein units, tetrapeptide corsslinked tetrapeptide (A2pm->D-ala) (middle of chain) in the periplasm. Murein D,D-carboxypeptidase (murein5px4p) (periplasm) (EC 3.4.16.4), no gene assigned.
- Two linked disacharide pentapeptide murein units (uncrosslinked, middle of chain) => D-Alanyl-D-alanine + Two disacharide linked murein units, pentapeptide corsslinked tripeptide (A2pm->A2pm) (middle of chain) in the periplasm. Murein crosslinking transpeptidase 1B:(A2pm->A2pm) (periplasm), encoded by WP_089274200.1 or WP_089275343.1.
- H2O + Two disacharide linked murein units, pentapeptide corsslinked tripeptide (A2pm->A2pm) (middle of chain) => D-Alanyl-D-alanine + Two disacharide linked murein units, tripeptide crosslinked tripeptide (A2pm->A2pm) (middle of chain) in the periplasm. Murein L,D-carboxypeptidase (murein5px3p) (periplasm) (EC 3.4.17.13), no gene assigned.
- Undecaprenyl-diphospho-N-acetylmuramoyl-(N-acetylglucosamine)-L-ala-D-glu-meso-2,6-diaminopimeloyl-D-ala-D-ala [cytosol] + Two linked disacharide pentapeptide murein units (uncrosslinked, middle of chain) [periplasm] => H+ [cytosol] + Undecaprenyl diphosphate [cytosol] + Three linked disacharide pentapeptide murein units (uncrosslinked, middle of chain) [periplasm]. Murein polymerizing transglycosylase 2 (three linked units), encoded by WP_089274200.1 or (WP_089274200.1 and WP_089274389.1).
- Three linked disacharide pentapeptide murein units (uncrosslinked, middle of chain) => 2 D-Alanine + Three disacharide linked murein units (pentapeptide crosslinked tetrapeptide (A2pm->D-ala) tetrapeptide corsslinked tetrapeptide (A2pm->D-ala)) (middle of chain) in the periplasm. Murein crosslinking transpeptidase 1A:(A2pm->D-ala) (periplasm), encoded by WP_089274200.1 or WP_089275343.1.
- H2O + Three disacharide linked murein units (pentapeptide crosslinked tetrapeptide (A2pm->D-ala) tetrapeptide corsslinked tetrapeptide (A2pm->D-ala)) (middle of chain) => D-Alanine + Three disacharide linked murein units (tetrapeptide crosslinked tetrapeptide (A2pm->D-ala) & tetrapeptide corsslinked tetrapeptide (A2pm->D-ala)) (middle of chain) in the periplasm. Murein D,D-carboxypeptidase (murein5px4px4p) (periplasm) (EC 3.4.16.4), no gene assigned.